Organism: uncultured Candidatus Poseidoniales archaeon, genome GCA_000246735.1 (Thermoplasmatota); 1 of 6 orthologous groups of one pathway present.

- RnfB, Na+-translocating ferredoxin:NAD+ oxidoreductase RNF, RnfB subunit (COG2878; EC 7.2.1.2): MG2_0193 (EHR75781.1, 43 aa), MG2_0854 (EHR76442.1, 110 aa)
Not found in this genome: RnfA (COG4657), RnfC (COG4656), RnfD (COG4658), RnfE (COG4660), RnfG (COG4659)

Pathway or system: Na+-translocating Fd:NADH oxidoreductase.
